Organism: Cellulosimicrobium cellulans PSBB019, genome GCF_002162335.1 (Actinomycetota); 26 of 67 orthologous groups of one pathway present.

- DusA, tRNA-dihydrouridine synthase (COG0042; EC 1.3.1.91): CBR64_RS00235 (WP_087469265.1, 410 aa)
- MiaA, tRNA A37 N6-isopentenylltransferase MiaA (COG0324; EC 2.5.1.75): CBR64_RS16755 (WP_087471791.1, 351 aa)
- MiaB, tRNA A37 methylthiotransferase MiaB (COG0621; EC 2.8.4.3): CBR64_RS16720 (WP_087471785.1, 557 aa)
- TsaB, tRNA A37 threonylcarbamoyladenosine modification protein TsaB (COG1214): CBR64_RS13775 (WP_087471341.1, 241 aa)
- TsaC, tRNA A37 threonylcarbamoyladenosine synthetase subunit TsaC/SUA5/YrdC (COG0009; EC 2.7.7.87): CBR64_RS01980 (WP_087469524.1, 242 aa), CBR64_RS18665 (WP_087472080.1, 206 aa)
- TsaD, tRNA A37 threonylcarbamoyltransferase TsaD (COG0533; EC 2.3.1.234): CBR64_RS13795 (WP_244286068.1, 349 aa)
- TsaE, tRNA A37 threonylcarbamoyladenosine biosynthesis protein TsaE (COG0802): CBR64_RS13770 (WP_087471340.1, 177 aa)
- Bud32, tRNA A37 threonylcarbamoyltransferase component Bud32 (COG3642): CBR64_RS09590 (WP_087470721.1, 936 aa)
- TrmB, tRNA G46 N7-methylase TrmB (COG0220; EC 2.1.1.33): CBR64_RS15710 (WP_087471629.1, 256 aa)
- TrmD, tRNA G37 N-methylase TrmD (COG0336; EC 2.1.1.228): CBR64_RS16355 (WP_087471731.1, 273 aa)
- MnmA, tRNA U34 2-thiouridine synthase MnmA/TrmU, contains the PP-loop ATPase domain (COG0482; EC 2.8.1.13): CBR64_RS01645 (WP_087469474.1, 392 aa)
- QueE, 7-carboxy-7-deazaguanine synthase NrdG/QueE (COG0602; EC:4.3.99.3): CBR64_RS10305 (WP_087470841.1, 197 aa)
- Gcd14, tRNA A58 N-methylase Trm61 (COG2519; EC 2.1.1.220): CBR64_RS05010 (WP_087469994.1, 381 aa), CBR64_RS19440 (WP_204543707.1, 346 aa)
- SpoU, tRNA G18 (ribose-2'-O)-methylase SpoU (COG0566; EC 2.1.1.34): CBR64_RS03945 (WP_087472522.1, 337 aa), CBR64_RS10885 (WP_087472721.1, 253 aa), CBR64_RS11745 (WP_087471059.1, 280 aa), CBR64_RS17115 (WP_087472918.1, 297 aa), CBR64_RS17840 (WP_087471950.1, 172 aa), CBR64_RS19895 (WP_087472262.1, 293 aa)
- TadA, tRNA(Arg) A34 adenosine deaminase TadA (COG0590; EC 3.5.4.33): CBR64_RS05125 (WP_087472561.1, 143 aa), CBR64_RS06195 (WP_208863421.1, 164 aa), CBR64_RS14565 (WP_087471461.1, 159 aa)
- RluF, tRNA(Tyr)-35 pseudouridylate synthase RluF (COG1187): CBR64_RS19085 (WP_087472143.1, 344 aa)
- TilS, tRNA(Ile)-lysidine synthase TilS/MesJ or tRNA-C32 2-thiocytidine synthase TtcA (COG0037; EC 6.3.4.19;EC 2.8.1.-): CBR64_RS04140 (WP_087469860.1, 382 aa)
- Trm4, tRNA-C34 or C48 C5-methylase Trm4/Trm9 (COG0144; EC:2.1.1.229;EC 2.1.1.-): CBR64_RS18335 (WP_087472028.1, 567 aa)
- TrmA, tRNA/tmRNA/rRNA uracil-C5-methylase, TrmA/RlmC/RlmD family (COG2265; EC 2.1.1.35;EC 2.1.1.189;EC 2.1.1.190): CBR64_RS11575 (WP_087471030.1, 374 aa), CBR64_RS17545 (WP_244286134.1, 453 aa)
- Dcm, tRNA-C38 C5-methylase DNMT2/TRDMT1 (COG0270; EC 2.1.1.204): CBR64_RS07825 (WP_087470448.1, 500 aa)
- CmoB, tRNA-U34 carboxymethyltransferase CmoB (COG0500; EC 2.5.1.-): CBR64_RS11555 (WP_087472748.1, 537 aa)
- CmoM, tRNA-U34 5-carboxymethoxyuridine methylase CmoM (COG2227; EC:2.1.1.-): CBR64_RS02345 (WP_208863403.1, 222 aa), CBR64_RS05715 (WP_087470108.1, 206 aa), CBR64_RS16440 (WP_208863362.1, 253 aa)
- TapT, tRNA-U47 aminocarboxypropyltransferase TapT (COG1187; EC:2.5.1.25): CBR64_RS19085 (WP_087472143.1, 344 aa)
- TrmL, tRNA(Leu) C34 or U34 (ribose-2'-O)-methylase TrmL, contains SPOUT domain (COG0219; EC 2.1.1.207): CBR64_RS12525 (WP_087472786.1, 153 aa)
- TrmR, tRNA 5-hydroxyU34 O-methylase TrmR/YrrM (COG4122; EC 2.1.1.-): CBR64_RS15100 (WP_047233537.1, 217 aa), CBR64_RS19140 (WP_087472152.1, 228 aa)
- TruA, tRNA-U38,U39,U40 pseudouridine synthase TruA (COG0101; EC 5.4.99.12): CBR64_RS13670 (WP_087472817.1, 293 aa)
Not found in this genome: MiaE (COG4445), TcdA (COG1179), Pcc1 (COG2892), Trm11 (COG1041), MnmC (COG4121), MnmE (COG0486), MnmG (COG0445), PcnB (COG0617), QueA (COG0809), QueC (COG0603), QueD (COG0720), QueFC (COG0780), QueG (COG1600), CCA1 (COG1746), Cgi121 (COG1617), Pus10 (COG1258), SEN2 (COG1676), SelU (COG2603), Tan1 (COG1818), Tgt (COG0343), Thg1 (COG4021), TiaS (COG1571), TmcA (COG1444), TmcAL (COG1323), Trl1 (COG5324), Trm5 (COG2520), Trm7 (COG0293), TrmFO (COG1206), TrmJ (COG0565), TrmK (COG2384), TrmN6 (COG4123), TrmO (COG1720), TrmY (COG1901), Trm1 (COG1867), Trm10 (COG2419), Trm14 (COG0116), TruB (COG0130), TruD (COG0585), Tyw1 (COG0731), Tyw3 (COG1590),  (COG2117)

Pathway or system: tRNA modification.
